One subsystem of ecModel (Yeast-Species-GEMs, ec_Schizosaccharomyces_pombe_GEM), a genome-scale metabolic model of Schizosaccharomyces pombe: 3 reactions and 3 genes.

1. beta-1,4 mannosyltransferase (No1)
   GDP-alpha-D-mannose + N,N'-diacetylchitobiosyldiphosphodolichol + 1.7147e-08 prot_O13933 → beta-D-mannosyldiacetylchitobiosyldiphosphodolichol + GDP  (cytoplasm)
   Genes: ALG1 [ALG1_SCHPO]

2. dolichol kinase (No1)
   CTP + dolichol + 1.3889e-05 prot_Q9Y7T6 → CDP + dolichyl phosphate + H+  (cytoplasm)
   Genes: SEC59 [SEC59_SCHPO]

3. dolichyl-phosphate D-mannosyltransferase (No1)
   dolichyl phosphate [cytoplasm] + GDP-alpha-D-mannose [cytoplasm] + 3.9179e-06 prot_O14466 [cytoplasm] → dolichyl D-mannosyl phosphate [endoplasmic reticulum] + GDP [cytoplasm]
   Genes: DPM1 [DPM1_SCHPO]

Genes: ALG1, SEC59, DPM1

Subsystem: N-Glycan biosynthesis